Organism: Prasinoderma coloniale
Source: MapMan bin assignment (PLAZA 5.0)

20S core particle (11):
PRCOL_00000322, PRCOL_00000410, PRCOL_00000811, PRCOL_00001675, PRCOL_00003194, PRCOL_00003261, PRCOL_00003399, PRCOL_00005021, PRCOL_00005615, PRCOL_00006052, PRCOL_00006833

19S regulatory particle (17):
PRCOL_00000075, PRCOL_00000261, PRCOL_00000428, PRCOL_00001451, PRCOL_00001574, PRCOL_00001647, PRCOL_00001805, PRCOL_00002378, PRCOL_00002590, PRCOL_00003427, PRCOL_00003532, PRCOL_00003717, PRCOL_00005008, PRCOL_00005265, PRCOL_00005647, PRCOL_00005855, PRCOL_00006942

MapMan bin: Protein homeostasis > ubiquitin-proteasome system > 26S proteasome
Identifier: 19.2.5
Parent bin: Protein homeostasis > ubiquitin-proteasome system
Child terms with annotated genes: Protein homeostasis > ubiquitin-proteasome system > 26S proteasome > 20S core particle (11); Protein homeostasis > ubiquitin-proteasome system > 26S proteasome > 19S regulatory particle (17)
